A KEGG organism pathway
Organism: Thermoanaerobacter brockii (Prokaryotes > Bacteria > Clostridia > Thermoanaerobacter)
Genes are placed on KEGG's reference pathway by orthology. The organism may not use every step.

[Interactions and regulation (reference wiring, genes placed by orthology)]
- Orthophosphate is linked to the complex of Thebr_0852 [pstB] + Thebr_0851 [pstA] + Thebr_0850 [pstC] + Thebr_0849 [pstS] (relation type not given).
- Tungstate is linked to the complex of Thebr_0880 [tupC] + Thebr_0879 [tupB] + Thebr_0878 [tupA] (relation type not given).
- L-Arginine/L-Lysine/L-Histidine is linked to the complex of Thebr_1810 [artP] + Thebr_1809 [artQ] + Thebr_1808 [artR] (relation type not given).
- Maltose/Maltodextrin is linked to Thebr_0576 [msmX] (relation type not given).
- Galactose oligosaccharide/Cyclomaltodextrin/Maltodextrin is linked to the complex of Thebr_0576 [msmX] + Thebr_0689 [ganQ] + Thebr_0688 [ganP] + Thebr_0687 [cycB] (relation type not given).
- Melibiose/Raffinose/Isomaltotriose is linked to the complex of Thebr_0576 [msmX] + Thebr_0627 [msmG] + Thebr_0626 [msmF] + Thebr_0625 [msmE] (relation type not given).
- Mannitol/D-Sorbitol is linked to Thebr_0576 [msmX] (relation type not given).
- D-Methionine is linked to the complex of Thebr_1361 [metN] + Thebr_1362 [metI] + Thebr_1363 [metQ] (relation type not given).
- Sucrose/Maltose/alpha,alpha-Trehalose is linked to Thebr_0576 [msmX] (relation type not given).
- Oligopeptide is linked to the complex of Thebr_1726 [oppF] + Thebr_1727 [oppD] + Thebr_1728 [oppC] + Thebr_1729 [oppB] + Thebr_1730 [oppA] (relation type not given).
- alpha,alpha-Trehalose is linked to the complex of Thebr_1550 [treU] + Thebr_1551 [treT] + Thebr_1549 [treS] (relation type not given).
- Cellobiose is linked to the complex of Thebr_0576 [msmX] + Thebr_2100 [cebG] + Thebr_2101 [cebF] + Thebr_2102 [cebE] (relation type not given).
- alpha-1,5-L-Arabinobiose/alpha-1,5-L-Arabinotriose/alpha-1,5-L-Arabinotetraose is linked to Thebr_0576 [msmX] (relation type not given).
- Chitobiose is linked to Thebr_0576 [msmX] (relation type not given).
- D-Glucose/D-Mannose is linked to Thebr_0576 [msmX] (relation type not given).
- Adenosine/Inosine/Uridine is linked to the complex of Thebr_1880 [bmpA] + Thebr_1877 [nupC] + Thebr_1879 [nupA] + Thebr_1878 [nupB] (relation type not given).
- Zinc cation is linked to the complex of Thebr_1972 [znuC] + Thebr_1973 [znuB] + Thebr_1971 [znuA] (relation type not given).
- AI-2/D-Ribose/D-Xylose is linked to the complex of Thebr_2085 [rbsA] + Thebr_2084 [rbsC] + Thebr_2083 [rbsB] (relation type not given).
- Cobalt ion is linked to the complex of Thebr_1933 [cbiQ]/Thebr_2071 [cbiQ] + Thebr_1935 [cbiM]/Thebr_2069 [cbiM] + Thebr_1932 [cbiO]/Thebr_2072 [cbiO] + Thebr_1934 [cbiN]/Thebr_2070 [cbiN] (relation type not given).
- Nickel is linked to the complex of Thebr_1933 [cbiQ]/Thebr_2071 [cbiQ] + Thebr_1935 [cbiM]/Thebr_2069 [cbiM] + Thebr_1932 [cbiO]/Thebr_2072 [cbiO] (relation type not given).
- Biotin is linked to Thebr_1568 [bioY] (relation type not given).
- Biotin is linked to the complex of Thebr_0416 [ecfT]/Thebr_0906 [ecfT] + Thebr_0414 [ecfA1] + Thebr_1568 [bioY] + Thebr_0415 [ecfA2] (relation type not given).

[Genes]
- Thebr_0878: extracellular solute-binding protein family 1 [K05772]
- Thebr_0879: binding-protein-dependent transport systems inner membrane component [K05773]
- Thebr_0880: ABC transporter related protein [K06857; EC 7.3.2.6]
- Thebr_0576: ABC transporter related protein [K10112; EC 7.5.2.-]
- Thebr_0687: extracellular solute-binding protein family 1 [K15770]
- Thebr_0688: binding-protein-dependent transport systems inner membrane component [K15771]
- Thebr_0689: binding-protein-dependent transport systems inner membrane component [K15772]
- Thebr_0625: extracellular solute-binding protein family 1 [K10117]
- Thebr_0626: binding-protein-dependent transport systems inner membrane component [K10118]
- Thebr_0627: binding-protein-dependent transport systems inner membrane component [K10119]
- Thebr_1549: extracellular solute-binding protein family 1 [K17311]
- Thebr_1551: binding-protein-dependent transport systems inner membrane component [K17312]
- Thebr_1550: binding-protein-dependent transport systems inner membrane component [K17313]
- Thebr_2102: extracellular solute-binding protein family 1 [K10240]
- Thebr_2101: binding-protein-dependent transport systems inner membrane component [K10241]
- Thebr_2100: binding-protein-dependent transport systems inner membrane component [K10242]
- Thebr_1880: basic membrane lipoprotein [K07335]
- Thebr_1878: inner-membrane translocator [K23535]
- Thebr_1877: inner-membrane translocator [K23536]
- Thebr_1879: ABC transporter related protein [K23537]
- Thebr_2083: periplasmic binding protein/LacI transcriptional regulator [K10439]
- Thebr_2084: inner-membrane translocator [K10440]
- Thebr_2085: ABC transporter related protein [K10441; EC 7.5.2.7]
- Thebr_2086: RbsD or FucU transport [K06726; EC 5.4.99.62]
- Thebr_0849: phosphate binding protein [K02040]
- Thebr_0850: phosphate ABC transporter, inner membrane subunit PstC [K02037]
- Thebr_0851: phosphate ABC transporter, inner membrane subunit PstA [K02038]
- Thebr_0852: phosphate ABC transporter, ATPase subunit [K02036; EC 7.3.2.1]
- Thebr_1810: extracellular solute-binding protein family 3 [K23059]
- Thebr_1809: polar amino acid ABC transporter, inner membrane subunit [K17077]
- Thebr_1808: ABC transporter related protein [K23060; EC 7.4.2.1]
- Thebr_1363: lipoprotein, YaeC family [K02073]
- Thebr_1362: binding-protein-dependent transport systems inner membrane component [K02072]
- Thebr_1361: ABC transporter related protein [K02071]
- Thebr_1730: extracellular solute-binding protein family 5 [K15580]
- Thebr_1729: binding-protein-dependent transport systems inner membrane component [K15581]
- Thebr_1728: binding-protein-dependent transport systems inner membrane component [K15582]
- Thebr_1727: oligopeptide/dipeptide ABC transporter, ATPase subunit [K15583]
- Thebr_1726: oligopeptide/dipeptide ABC transporter, ATPase subunit [K10823]
- Thebr_1971: periplasmic solute binding protein [K09815]
- Thebr_1973: ABC-3 protein [K09816]
- Thebr_1972: ABC transporter related protein [K09817; EC 7.2.2.20]
- Thebr_1934: cobalt transport protein [K02009]
- Thebr_2070: hypothetical protein [K02009]
- Thebr_1935: cobalamin biosynthesis protein CbiM [K02007]
- Thebr_2069: cobalamin (vitamin B12) biosynthesis CbiM protein [K02007]
- Thebr_1933: cobalt ABC transporter, inner membrane subunit CbiQ [K02008]
- Thebr_2071: cobalt ABC transporter, inner membrane subunit CbiQ [K02008]
- Thebr_1932: cobalt ABC transporter, ATPase subunit [K02006]
- Thebr_2072: ABC transporter related protein [K02006]
- Thebr_1568: BioY protein [K03523]
- Thebr_0416: cobalt transport protein [K16785]
- Thebr_0906: cobalt transport protein [K16785]
- Thebr_0414: ABC transporter related protein [K16786; EC 7.-.-.-]
- Thebr_0415: ABC transporter related protein [K16787; EC 7.-.-.-]
- Thebr_0579: protein of unknown function DUF214 [K09811]
- Thebr_0578: cell division ATP-binding protein FtsE [K09812]
- Thebr_1534: ABC transporter related protein [K18889]
- Thebr_1535: ABC transporter related protein [K18890]
- Thebr_0216: ABC transporter related protein [K18887]
- Thebr_0217: ABC transporter related protein [K18888]
- Thebr_1418: ABC transporter related protein [K18231]

[Compounds on the reference map, across all species]
Orthophosphate; L-Glutamate; D-Glucose; Heme; Manganese; Glycine; Zinc cation; L-Alanine; Amino acid; L-Lysine; L-Aspartate; Glutathione; Sulfate; L-Arginine; L-Glutamine; L-Serine; L-Ornithine; L-Phenylalanine; Urea; Nitrite; Sucrose; sn-Glycerol 3-phosphate; D-Fructose; Oligopeptide; Dipeptide; Choline; Biotin; D-Ribose; L-Leucine; Putrescine; L-Histidine; N-Acetyl-D-glucosamine; L-Proline; L-Amino acid; Cobalt ion; D-Xylose; L-Valine; Cellobiose; L-Threonine; Maltose; Lactose; Nitrate; Taurine; L-Arabinose; HCO3-; Nickel; Spermidine; Thiosulfate; D-Galacturonate; Lipopolysaccharide; Thiamine; Mannitol; L-Isoleucine; 5-Aminolevulinate; Pectate; Carnitine; L-Cystine; Betaine; Tungsten; D-Sorbitol; D-Methionine; Choline sulfate; Cyclomaltodextrin; alpha,alpha-Trehalose; Orthophosphoric monoester; 4-Trimethylammoniobutanoate; 4-Amino-5-hydroxymethyl-2-methylpyrimidine; Sodium cation; Cyanate; D-Allose; Phthalate; Bacitracin; Nopaline; D-Rhamnose; Lipoprotein; Maltotriose; Maltodextrin; 2-Aminoethylphosphonate; Methyl beta-D-galactoside; (E)-4-(Trimethylammonio)but-2-enoate; Octopine; Ciprofloxacin; Vitamin B12; Fe(III)hydroxamate; Ferrichrome; Fe(III)dicitrate; Fe-enterobactin; Molybdate; Norfloxacin; Iron chelate; Capsular polysaccharide; Lipo-oligosaccharide; Teichoic acid; Hemine; Sparfloxacin; Moxifloxacin; 2-O-(alpha-D-Glucopyranosyl)glycerol; Fe2+; Fe3+; Alkanesulfonate; AI-2; Mannopine; Nickel(2+); N-Formyl-4-amino-5-aminomethyl-2-methylpyrimidine; Maltotetraose

This pathway is ABC transporters - Thermoanaerobacter brockii.
KEGG pathway tbo02010
Class: Environmental Information Processing > Membrane transport

The ATP-binding cassette (ABC) transporters form one of the largest known protein families, and are widespread in bacteria, archaea, and eukaryotes. They couple ATP hydrolysis to active transport of a wide variety of substrates such as ions, sugars, lipids, sterols, peptides, proteins, and drugs. The structure of a prokaryotic ABC transporter usually consists of three components; typically two integral membrane proteins each having six transmembrane segments, two peripheral proteins that bind and hydrolyze ATP, and a periplasmic (or lipoprotein) substrate-binding protein. Many of the genes for the three components form operons as in fact observed in many bacterial and archaeal genomes. On the other hand, in a typical eukaryotic ABC transporter, the membrane spanning protein and the ATP-binding protein are fused, forming a multi-domain protein with the membrane-spanning domain (MSD) and the nucleotide-binding domain (NBD).
